L-asparagine biosynthesis in Clupea harengus

Class: Amino-acid biosynthesis. Proteins placed by automatic annotation (unreviewed entries).

Sub-pathway: L-asparagine from L-aspartate (L-Gln route)
Step 1 of 1: asparagine synthase (glutamine-hydrolyzing) (EC 6.3.5.4). Genes: LOC105907218 (A0A6P8ENN6), LOC105905863 (A0A6P8EPG9), asns (A0A6P8GUL1), LOC116225193 (A0A6P8GV23)
  L-aspartate + L-glutamine + ATP + H2O = L-asparagine + L-glutamate + AMP + diphosphate + H(+) [RHEA:12228]
